Nucleotide metabolism > pyrimidines > salvage pathway > uracil phosphoribosyltransferase (UPP)
Arabidopsis thaliana, MapMan bin assignment (PLAZA 5.0)

Identifier: 6.2.2.2
Parent bin: Nucleotide metabolism > pyrimidines > salvage pathway

Genes assigned to this bin (1):
- UPP (uracil phosphoribosyltransferase)
